One subsystem of Roseitalea-porphyridii (paromita98/RECONSTRUCTION-OF-GENOME-SCALE-METABOLIC-MODEL), a genome-scale metabolic model of Roseitalea porphyridii: 3 reactions and 3 genes.

reaction | equation | compartment | EC | gene rule | PMID
L-Cysteine:2-oxoglutarate aminotransferase | 2-Oxoglutarate + L-Cysteine <-> L-Glutamate + Mercaptopyruvate | cytosol | 2.6.1.1 | NZ_CP036532_1_2778055_2776874 or NZ_CP036532_1_3059299_3058163 | -
3-mercaptopyruvate:cyanide sulfurtransferase | Mercaptopyruvate + HCN <-> H+ + Pyruvate + Thiocyanate | cytosol | 2.8.1.2 | NZ_CP036532_1_1625940_1625113 | -
Mercaptoethanol:cyanide sulfurtransferase | HCN + Thioglycol <-> H+ + Ethanol + Thiocyanate | cytosol | 2.8.1.2 | NZ_CP036532_1_1625940_1625113 | -

Genes: NZ_CP036532_1_2778055_2776874, NZ_CP036532_1_3059299_3058163, NZ_CP036532_1_1625940_1625113

Subsystem: L-cysteine degradation III